Histidine metabolism in Geoalkalibacter subterraneus Red1
Subsystem of EMBL GEMs Geoalkalibacter subterraneus Red1, a genome-scale metabolic model of Geoalkalibacter subterraneus Red1. It holds 10 reactions and 11 genes.
The model file names no subsystems; reactions are grouped by the subsystem or pathway that their identifiers have in BiGG, VMH, KEGG or MetaCyc, so a group may be only a fragment of its pathway.

1. Phosphoribosylpyrophosphate synthetase (PRPPS), EC 2.7.6.1
   ATP + Alpha-D-Ribose 5-phosphate <=> AMP + H+ + 5-Phospho-alpha-D-ribose 1-diphosphate  (cytosol)
   Genes: WP_040199649.1

2. ATP phosphoribosyltransferase (ATPPRT), EC 2.4.2.17
   ATP + 5-Phospho-alpha-D-ribose 1-diphosphate => Diphosphate + 1-(5-Phosphoribosyl)-ATP  (cytosol)
   Genes: WP_040199048.1

3. Phosphoribosyl-ATP pyrophosphatase (PRATPP), EC 3.6.1.31
   H2O + 1-(5-Phosphoribosyl)-ATP => H+ + Diphosphate + 1-(5-Phosphoribosyl)-AMP  (cytosol)
   Genes: WP_040199054.1

4. Phosphoribosyl-AMP cyclohydrolase (PRAMPC), EC 3.5.4.19
   H2O + 1-(5-Phosphoribosyl)-AMP => 1-(5-Phosphoribosyl)-5-[(5-phosphoribosylamino)methylideneamino]imidazole-4-carboxamide  (cytosol)
   Genes: WP_040199054.1

5. 1-(5-phosphoribosyl)-5-[(5-phosphoribosylamino)methylideneamino)imidazole-4-carboxamide isomerase (PRMICI), EC 5.3.1.16
   1-(5-Phosphoribosyl)-5-[(5-phosphoribosylamino)methylideneamino]imidazole-4-carboxamide <=> 5-[(5-phospho-1-deoxyribulos-1-ylamino)methylideneamino]-1-(5-phosphoribosyl)imidazole-4-carboxamide  (cytosol)
   Genes: WP_040199052.1

6. Imidazole-glycerol-3-phosphate synthase (IG3PS), EC 4.1.3.-
   L-Glutamine + 5-[(5-phospho-1-deoxyribulos-1-ylamino)methylideneamino]-1-(5-phosphoribosyl)imidazole-4-carboxamide => 5-Amino-1-(5-Phospho-D-ribosyl)imidazole-4-carboxamide + D-erythro-1-(Imidazol-4-yl)glycerol 3-phosphate + L-Glutamate + H+  (cytosol)
   Genes: WP_040200343.1 or (WP_040199051.1 and WP_040199053.1)

7. Imidazoleglycerol-phosphate dehydratase (IGPDH), EC 4.2.1.19
   D-erythro-1-(Imidazol-4-yl)glycerol 3-phosphate => H2O + 3-(Imidazol-4-yl)-2-oxopropyl phosphate  (cytosol)
   Genes: WP_040199050.1

8. Histidinol-phosphate transaminase (HSTPT), EC 2.6.1.9
   L-Glutamate + 3-(Imidazol-4-yl)-2-oxopropyl phosphate => 2-Oxoglutarate + L-Histidinol phosphate  (cytosol)
   Genes: WP_040201858.1

9. Histidinol-phosphatase (HISTP), EC 3.1.3.15
   H2O + L-Histidinol phosphate => L-Histidinol + Phosphate  (cytosol)
   Genes: WP_040199722.1

10. Histidinol dehydrogenase (HISTD), EC 1.1.1.23
   H2O + L-Histidinol + 2 NAD+ => 3 H+ + L-Histidine + 2 NADH  (cytosol)
   Genes: WP_040199049.1

Genes: WP_040199048.1, WP_040199049.1, WP_040199722.1, WP_040201858.1, WP_040200343.1, WP_040199051.1, WP_040199053.1, WP_040199050.1, WP_040199054.1, WP_040199052.1, WP_040199649.1